One subsystem of AGORA2 Cutibacterium acnes ERR2221379, a genome-scale metabolic model of Cutibacterium acnes ERR2221379, version 2.01: 11 reactions and 11 genes.

- N6-(1,2-Dicarboxyethyl)-AMP <=> AMP + Fumarate in the cytosol. adenylsuccinate lyase (EC 4.3.2.2), encoded by ERR2221379.contigs.RAST.CDS.1026.
- (S)-2-[5-Amino-1-(5-phospho-D-ribosyl)imidazole-4-carboxamido]succinate <=> 5-Amino-1-(5-Phospho-D-ribosyl)imidazole-4-carboxamide + Fumarate in the cytosol. adenylosuccinate lyase (EC 4.3.2.2), encoded by ERR2221379.contigs.RAST.CDS.1026.
- 10-Formyltetrahydrofolate + 5-Amino-1-(5-Phospho-D-ribosyl)imidazole-4-carboxamide <=> 5-Formamido-1-(5-phospho-D-ribosyl)imidazole-4-carboxamide + 5,6,7,8-Tetrahydrofolate in the cytosol. Phosphoribosylaminoimidazolecarboxamide Formyltransferase (EC 2.1.2.3), encoded by ERR2221379.contigs.RAST.CDS.377 and ERR2221379.contigs.RAST.CDS.377.
- Water + IMP <=> 5-Formamido-1-(5-phospho-D-ribosyl)imidazole-4-carboxamide in the cytosol. IMP Cyclohydrolase (EC 2.1.2.3, 3.5.4.10), encoded by ERR2221379.contigs.RAST.CDS.377 and ERR2221379.contigs.RAST.CDS.377.
- L-glutamine + Water + 5-Phospho-alpha-D-ribose 1-diphosphate => L-glutamate + Diphosphate + 5-Phospho-beta-D-ribosylamine in the cytosol. Glutamine Phosphoribosyldiphosphate Amidotransferase (EC 2.4.2.14), encoded by ERR2221379.contigs.RAST.CDS.119.
- ATP + Glycine + 5-Phospho-beta-D-ribosylamine => ADP + N1-(5-Phospho-D-ribosyl)glycinamide + proton + hydrogenphosphate in the cytosol. phosphoribosylglycinamide synthetase (EC 6.3.4.13), encoded by ERR2221379.contigs.RAST.CDS.1025.
- 10-Formyltetrahydrofolate + N1-(5-Phospho-D-ribosyl)glycinamide => N2-Formyl-N1-(5-phospho-D-ribosyl)glycinamide + proton + 5,6,7,8-Tetrahydrofolate in the cytosol. phosphoribosylglycinamide formyltransferase, irreversible (EC 2.1.2.2), encoded by ERR2221379.contigs.RAST.CDS.378.
- ATP + N2-Formyl-N1-(5-phospho-D-ribosyl)glycinamide + L-glutamine + Water => ADP + 2-(Formamido)-N1-(5-phospho-D-ribosyl)acetamidine + L-glutamate + proton + hydrogenphosphate in the cytosol. Phosphoribosylformylglycinamidine Synthase (EC 6.3.5.3), encoded by unknown gene and ERR2221379.contigs.RAST.CDS.126 and ERR2221379.contigs.RAST.CDS.1031.
- ATP + 2-(Formamido)-N1-(5-phospho-D-ribosyl)acetamidine => ADP + 5-amino-1-(5-phospho-D-ribosyl)imidazole + 2 proton + hydrogenphosphate in the cytosol. phosphoribosylaminoimidazole synthase (EC 6.3.3.1), encoded by ERR2221379.contigs.RAST.CDS.118.
- 5-amino-1-(5-phospho-D-ribosyl)imidazole + ATP + Bicarbonate => 5-amino-1-(5-phospho-D-ribosyl)imidazole-4-carboxylate + ADP + proton + hydrogenphosphate in the cytosol. Phosphoribosylaminoimidazole carboxylase (EC 4.1.1.21), encoded by ERR2221379.contigs.RAST.CDS.330 and ERR2221379.contigs.RAST.CDS.329.
- 5-amino-1-(5-phospho-D-ribosyl)imidazole-4-carboxylate + L-aspartate + ATP => (S)-2-[5-Amino-1-(5-phospho-D-ribosyl)imidazole-4-carboxamido]succinate + ADP + proton + hydrogenphosphate in the cytosol. phosphoribosylaminoimidazolesuccinocarboxamide synthase (EC 6.3.2.6), encoded by ERR2221379.contigs.RAST.CDS.1030.

Subsystem: Purine synthesis